Solute transport > carrier-mediated transport > solute transporter (MTCC)
Dioscorea dumetorum, MapMan bin assignment (PLAZA 5.0)

Identifier: 24.2.13
Parent bin: Solute transport > carrier-mediated transport

Genes assigned to this bin (77):
DDU002G0455, DDU013G0004, DDU022G0034, DDU030G0009, DDU031G0012, DDU059G0057, DDU059G0267, DDU102G0038, DDU107G0001, DDU110G0004, DDU154G0006, DDU165G0033, DDU171G0006, DDU182G0012, DDU211G0015, DDU219G0003, DDU256G0155, DDU256G0207, DDU256G0459, DDU256G0542, DDU273G0312, DDU274G0504, DDU274G0517, DDU274G0641, DDU303G0001,
DDU314G0173, DDU314G0353, DDU321G0005, DDU321G0006, DDU324G0030, DDU407G0065, DDU440G0177, DDU479G0202, DDU486G0094, DDU500G0130, DDU501G0032, DDU509G0098, DDU512G0008, DDU512G0035, DDU512G0053, DDU521G0109, DDU521G0197, DDU521G0232, DDU521G0414, DDU544G0101, DDU550G0500, DDU550G0662, DDU550G0811, DDU556G0555, DDU556G0788,
DDU556G1109, DDU556G1293, DDU565G0300, DDU613G0023, DDU613G0121, DDU615G0012, DDU615G0023, DDU616G0008, DDU616G0013, DDU624G0003, DDU624G0034, DDU634G0008, DDU646G0005, DDU662G0004, DDU666G0016, DDU743G0059, DDU743G0069, DDU743G0088, DDU743G0190, DDU743G0235, DDU745G0018, DDU801G0195, DDU871G0009, DDU871G0023, DDU912G0005,
DDU914G0010, DDU915G0002
